Organism: Zea mays
Source: MapMan bin assignment (MapMan store resource 537)

Genes assigned to this bin (1):
- LOC100275174 (uncharacterized LOC100275174)

MapMan bin: Lipid metabolism > fatty acid metabolism > fatty acid degradation > glyoxylate cycle > citrate synthase
Identifier: 5.1.9.6.1
Parent bin: Lipid metabolism > fatty acid metabolism > fatty acid degradation > glyoxylate cycle
